Receptor: CXCR3
Organism: Ovis aries

Ligands in cell-cell communication lists:
- CCL11: listed by ConnectomeDB2025; inferred from the human pair; PMID 12884299, 9660793
- CCL21: listed by ConnectomeDB2025; inferred from the human pair; PMID 10556837, 11225989, 9653165
- CXCL10: listed by ConnectomeDB2025; inferred from the human pair; PMID 10233762, 10556837, 12571234, 15761110, 28724396, 9064356, 9660793
- CXCL11: listed by ConnectomeDB2025; inferred from the human pair; PMID 10556837, 12884299, 15273303, 15761110, 9625760
- CXCL12: listed by ConnectomeDB2025; inferred from the human pair; PMID 9660793
- CXCL13: listed by ConnectomeDB2025; inferred from the human pair; PMID 11554781
- ENSOARG00020007334: listed by ConnectomeDB2025; inferred from the human pair; PMID 9660793
- ENSOARG00020040993: listed by ConnectomeDB2025; inferred from the human pair; PMID 10556837, 12782716, 15761110, 9660793
- PGLYRP1: listed by ConnectomeDB2025; inferred from the human pair; PMID 30713770
- S100A4: listed by ConnectomeDB2025; inferred from the human pair; PMID 30713770